UDP-alpha-D-glucuronate biosynthesis in Entomobacter blattae

Class: Nucleotide-sugar biosynthesis. Proteins placed by automatic annotation (unreviewed entries).

Sub-pathway: UDP-alpha-D-glucuronate from UDP-alpha-D-glucose
Step 1 of 1: UDP-glucose 6-dehydrogenase (EC 1.1.1.22). Genes: rkpK (JGUZn3_08590, A0A7H1NQN1)
  UDP-alpha-D-glucose + 2 NAD(+) + H2O = UDP-alpha-D-glucuronate + 2 NADH + 3 H(+) [RHEA:23596]
